GMP biosynthesis in Porcisia hertigi

Class: Purine metabolism. Proteins placed by automatic annotation (unreviewed entries).

Other members. Genes: JKF63_04341 (A0A836IVG1)
